Peroxisome in Saccharomyces cerevisiae S288C
Subsystem of PanModel (Yeast-Species-GEMs, pan), a genome-scale metabolic model of Saccharomyces cerevisiae S288C. It holds 91 reactions and 16 genes.

reaction | equation | compartment | EC | gene rule | PMID
acetyl-CoA C-acyltransferase (palmitoyl-CoA) | 3-oxooctadecanoyl-CoA + CoA => acetyl-CoA + palmitoyl-CoA | peroxisome | 2.3.1.16 | POT1 | -
carnitine O-acetyltransferase | (R)-carnitine + acetyl-CoA => CoA + O-acetylcarnitine | peroxisome | 2.3.1.7 | CAT2 | -
acyl-CoA oxidase (hexadecanoyl-CoA) | oxygen + palmitoyl-CoA => hexadec-2-enoyl-CoA + hydrogen peroxide | peroxisome | 1.3.3.6 | POX1 | -
fatty-acid--CoA ligase (hexadecanoate) | ATP + CoA + palmitate <=> AMP + diphosphate + palmitoyl-CoA | peroxisome | 6.2.1.3 | FAA2 | -
acetyl-CoA C-acyltransferase (tetracosanoyl-CoA) | 3-oxohexacosanoyl-CoA + CoA => acetyl-CoA + tetracosanoyl-CoA | peroxisome | 2.3.1.16 | POT1 | -
acyl-CoA oxidase (tetracosanoyl-CoA) | oxygen + tetracosanoyl-CoA => hydrogen peroxide + trans-tetracos-2-enoyl-CoA | peroxisome | 1.3.3.6 | POX1 | -
acetyl-CoA C-acyltransferase (myristoyl-CoA) | 3-oxopalmitoyl-CoA + CoA => acetyl-CoA + myristoyl-CoA | peroxisome | 2.3.1.16 | POT1 | -
acyl-CoA oxidase (tetradecanoyl-CoA) | myristoyl-CoA + oxygen => hydrogen peroxide + trans-tetradec-2-enoyl-CoA | peroxisome | 1.3.3.6 | POX1 | -
fatty-acid--CoA ligase (tetradecanoate) | ATP + CoA + myristate <=> AMP + diphosphate + myristoyl-CoA | peroxisome | 6.2.1.3 | FAA2 | -
acetyl-CoA C-acyltransferase (lauroyl-CoA) | 3-oxotetradecanoyl-CoA + CoA => acetyl-CoA + lauroyl-CoA | peroxisome | 2.3.1.16 | POT1 | -
acyl-CoA oxidase (dodecanoyl-CoA) | lauroyl-CoA + oxygen => hydrogen peroxide + trans-dodec-2-enoyl-CoA | peroxisome | 1.3.3.6 | POX1 | -
fatty-acid--CoA ligase (dodecanoate) | ATP + CoA + laurate <=> AMP + diphosphate + lauroyl-CoA | peroxisome | 6.2.1.3 | FAA2 | -
acetyl-CoA C-acyltransferase (octanoyl-CoA) | 3-oxodecanoyl-CoA + CoA => acetyl-CoA + octanoyl-CoA | peroxisome | 2.3.1.16 | POT1 | -
fatty-acid--CoA ligase (octanoate) | ATP + CoA + octanoate <=> AMP + diphosphate + octanoyl-CoA | peroxisome | 6.2.1.3 | FAA2 | -
acyl-CoA oxidase (octanoyl-CoA) | octanoyl-CoA + oxygen => hydrogen peroxide + trans-oct-2-enoyl-CoA | peroxisome | 1.3.3.6 | POX1 | -
acetyl-CoA C-acyltransferase (decanoyl-CoA) | 3-oxolauroyl-CoA + CoA => acetyl-CoA + decanoyl-CoA | peroxisome | 2.3.1.16 | POT1 | -
acyl-CoA oxidase (decanoyl-CoA) | decanoyl-CoA + oxygen => hydrogen peroxide + trans-dec-2-enoyl-CoA | peroxisome | 1.3.3.6 | POX1 | -
fatty-acid--CoA ligase (decanoate) | ATP + CoA + decanoate <=> AMP + decanoyl-CoA + diphosphate | peroxisome | 6.2.1.3 | FAA2 | -
alanine glyoxylate aminotransferase | glyoxylate + L-alanine => L-glycine + pyruvate | cytoplasm | 2.6.1.44 | AGX1 | -
carnitine O-acetyltransferase | (R)-carnitine + acetyl-CoA => CoA + O-acetylcarnitine | cytoplasm | 2.3.1.7 | YAT1 or YAT2 | -
carnitine O-acetyltransferase | CoA + O-acetylcarnitine => (R)-carnitine + acetyl-CoA | mitochondrion | 2.3.1.7 | CAT2 | -
catalase | 2 hydrogen peroxide => 2 H2O + oxygen | peroxisome | 1.11.1.6 | CTA1 | -
isocitrate dehydrogenase (NADP) | isocitrate + NADP(+) => 2-oxoglutarate + CO2 + NADPH | cytoplasm | 1.1.1.42 | IDP1 | -
mevalonate kinase (atp) | (R)-mevalonate + ATP => (R)-5-phosphomevalonic acid + ADP + H+ | cytoplasm | 2.7.1.36 | ERG12 | -
mevalonate kinase (ctp) | (R)-mevalonate + CTP => (R)-5-phosphomevalonic acid + CDP + H+ | cytoplasm | 2.7.1.36 | ERG12 | -
mevalonate kinase (gtp) | (R)-mevalonate + GTP => (R)-5-phosphomevalonic acid + GDP + H+ | cytoplasm | 2.7.1.36 | ERG12 | -
mevalonate kinase (UTP) | (R)-mevalonate + UTP => (R)-5-phosphomevalonic acid + H+ + UDP | cytoplasm | 2.7.1.36 | ERG12 | -
NAD diphosphatase | H2O + NAD => AMP + 2 H+ + NMN | peroxisome | 3.6.1.22 | NPY1 | -
isocitrate dehydrogenase | isocitrate + NADP(+) => 2-oxoglutarate + CO2 + NADPH | mitochondrion | 1.1.1.42 | IDP1 | -
fatty-acid--CoA ligase (dodecanoate), ER membrane | CoA + ATP + laurate <=> lauroyl-CoA + AMP + diphosphate | endoplasmic reticulum membrane | 6.2.1.3 | FAA1 | -
fatty-acid--CoA ligase (tetradecanoate), ER membrane | CoA + ATP + myristate <=> myristoyl-CoA + AMP + diphosphate | endoplasmic reticulum membrane | 6.2.1.3 | FAA1 | -
fatty-acid--CoA ligase (hexadecanoate), ER membrane | CoA + ATP + palmitate <=> palmitoyl-CoA + AMP + diphosphate | endoplasmic reticulum membrane | 6.2.1.3 | FAA1 | -
fatty-acid--CoA ligase (hexadecenoate), ER membrane | CoA + ATP + palmitoleate <=> palmitoleoyl-CoA(4-) + AMP + diphosphate | endoplasmic reticulum membrane | 6.2.1.3 | FAA1 | -
fatty-acid--CoA ligase (octadecanoate), ER membrane | CoA + ATP + stearate <=> stearoyl-CoA + AMP + diphosphate | endoplasmic reticulum membrane | 6.2.1.3 | FAA1 | -
fatty-acid--CoA ligase (octadecenoate), ER membrane | CoA + ATP + oleate <=> oleoyl-CoA + AMP + diphosphate | endoplasmic reticulum membrane | 6.2.1.3 | FAA1 | -
fatty-acid--CoA ligase (dodecanoate), lipid particle | CoA + ATP + laurate <=> diphosphate + AMP + lauroyl-CoA | lipid particle | 6.2.1.3 | FAA1 | -
fatty-acid--CoA ligase (tetradecanoate), lipid particle | CoA + ATP + myristate <=> diphosphate + AMP + myristoyl-CoA | lipid particle | 6.2.1.3 | FAA1 | -
fatty-acid--CoA ligase (hexadecanoate), lipid particle | CoA + ATP + palmitate <=> diphosphate + AMP + palmitoyl-CoA | lipid particle | 6.2.1.3 | FAA1 | -
fatty-acid--CoA ligase (hexadecenoate), lipid particle | CoA + ATP + palmitoleate <=> diphosphate + AMP + palmitoleoyl-CoA(4-) | lipid particle | 6.2.1.3 | FAA1 | -
fatty-acid--CoA ligase (octadecanoate), lipid particle | CoA + ATP + stearate <=> diphosphate + AMP + stearoyl-CoA | lipid particle | 6.2.1.3 | FAA1 | -
fatty-acid--CoA ligase (octadecenoate), lipid particle | CoA + ATP + oleate <=> diphosphate + AMP + oleoyl-CoA | lipid particle | 6.2.1.3 | FAA1 | -
fatty-acid--CoA ligase (hexadecenoate), peroxisome | ATP + CoA + palmitoleate <=> AMP + diphosphate + palmitoleoyl-CoA(4-) | peroxisome | 6.2.1.3 | FAA2 | -
acyl-CoA oxidase (palmitoleoyl-CoA) | oxygen + palmitoleoyl-CoA(4-) => hydrogen peroxide + trans-2,cis-9-hexadecadienoyl-CoA | peroxisome | 1.3.3.6 | POX1 | -
fatty-acid--CoA ligase (octadecanoate), peroxisome | ATP + CoA + stearate <=> AMP + diphosphate + stearoyl-CoA | peroxisome | 6.2.1.3 | FAA2 | -
acyl-CoA oxidase (octadecanoyl-CoA) | oxygen + stearoyl-CoA => hydrogen peroxide + trans-octadec-2-enoyl-CoA | peroxisome | 1.3.3.6 | POX1 | -
fatty-acid--CoA ligase (octadecenoate), peroxisome | ATP + CoA + oleate <=> AMP + diphosphate + oleoyl-CoA | peroxisome | 6.2.1.3 | FAA2 | -
acyl-CoA oxidase (oleoyl-CoA) | oleoyl-CoA + oxygen => hydrogen peroxide + trans-2,cis-9-octadecadienoyl-CoA | peroxisome | 1.3.3.6 | POX1 | -
fatty-acid--CoA ligase (arachidate), cell envelope | ATP + CoA + arachidate <=> AMP + diphosphate + icosanoyl-CoA | cell envelope | 6.2.1.3 | FAA1 | -
fatty-acid--CoA ligase (behenate), cell envelope | ATP + CoA + behenate <=> AMP + diphosphate + docosanoyl-CoA | cell envelope | 6.2.1.3 | FAA1 | -
fatty-acid--CoA ligase (lignoceric acid), cell envelope | ATP + CoA + lignoceric acid <=> AMP + diphosphate + tetracosanoyl-CoA | cell envelope | 6.2.1.3 | FAA1 | -
fatty-acid--CoA ligase (cerotic acid), cell envelope | ATP + CoA + cerotic acid <=> AMP + diphosphate + hexacosanoyl-CoA | cell envelope | 6.2.1.3 | FAA1 | -
acetyl-CoA C-acyltransferase (acetyl-CoA) | CoA + acetoacetyl-CoA => 2 acetyl-CoA | peroxisome | 2.3.1.16 | POT1 | -
acetyl-CoA C-acyltransferase (butanoyl-CoA) | CoA + 3-oxohexanoyl-CoA => acetyl-CoA + butanoyl-CoA | peroxisome | 2.3.1.16 | POT1 | -
acyl-CoA oxidase (butanoyl-CoA) | oxygen + butanoyl-CoA => hydrogen peroxide + but-2-enoyl-CoA | peroxisome | 1.3.3.6 | POX1 | -
acetyl-CoA C-acyltransferase (hexanoyl-CoA) | CoA + 3-oxooctanoyl-CoA => acetyl-CoA + hexanoyl-CoA | peroxisome | 2.3.1.16 | POT1 | -
acyl-CoA oxidase (hexanoyl-CoA) | oxygen + hexanoyl-CoA => hydrogen peroxide + trans-hex-2-enoyl-CoA | peroxisome | 1.3.3.6 | POX1 | -
acetyl-CoA C-acyltransferase (stearoyl-CoA) | CoA + 3-oxoicosanoyl-CoA => acetyl-CoA + stearoyl-CoA | peroxisome | 2.3.1.16 | POT1 | -
acetyl-CoA C-acyltransferase (icosanoyl-CoA) | CoA + 3-oxodocosanoyl-CoA => acetyl-CoA + icosanoyl-CoA | peroxisome | 2.3.1.16 | POT1 | -
acyl-CoA oxidase (icosanoyl-CoA) | oxygen + icosanoyl-CoA => hydrogen peroxide + trans-icos-2-enoyl-CoA | peroxisome | 1.3.3.6 | POX1 | -
acetyl-CoA C-acyltransferase (docosanoyl-CoA) | CoA + 3-oxotetracosanoyl-CoA => acetyl-CoA + docosanoyl-CoA | peroxisome | 2.3.1.16 | POT1 | -
acyl-CoA oxidase (docosanoyl-CoA) | oxygen + docosanoyl-CoA => hydrogen peroxide + trans-docos-2-enoyl-CoA | peroxisome | 1.3.3.6 | POX1 | -
acetyl-CoA C-acyltransferase (cis-tetradec-7-enoyl-CoA) | CoA + 3-oxo-cis-hexadec-9-enoyl-CoA => acetyl-CoA + cis-tetradec-7-enoyl-CoA | peroxisome | 2.3.1.16 | POT1 | -
acyl-CoA oxidase (cis-tetradec-7-enoyl-CoA) | oxygen + cis-tetradec-7-enoyl-CoA => hydrogen peroxide + trans-2,cis-7-tetradecadienoyl-CoA | peroxisome | 1.3.3.6 | POX1 | -
acetyl-CoA C-acyltransferase (cis-dodec-5-enoyl-CoA) | CoA + 3-oxo-cis-tetradec-7-enoyl-CoA => acetyl-CoA + cis-dodec-5-enoyl-CoA | peroxisome | 2.3.1.16 | POT1 | -
acyl-CoA oxidase (cis-dodec-5-enoyl-CoA) | oxygen + cis-dodec-5-enoyl-CoA => hydrogen peroxide + trans-2,cis-5-dodecadienoyl-CoA | peroxisome | 1.3.3.6 | POX1 | -
delta3,delta2-enoyl-CoA isomerase (trans-2,cis-5-dodecadienoyl-CoA) | trans-2,cis-5-dodecadienoyl-CoA => trans-3,cis-5-dodecadienoyl-CoA | peroxisome | 5.3.3.8 | ECI1 | -
acetyl-CoA C-acyltransferase (cis-dec-3-enoyl-CoA) | CoA + 3-oxo-cis-dodec-5-enoyl-CoA => acetyl-CoA + cis-dec-3-enoyl-CoA | peroxisome | 2.3.1.16 | POT1 | -
delta3,delta2-enoyl-CoA isomerase (cis-dec-3-enoyl-CoA) | cis-dec-3-enoyl-CoA => trans-dec-2-enoyl-CoA | peroxisome | 5.3.3.8 | ECI1 | -
acetyl-CoA C-acyltransferase (cis-hexadec-7-enoyl-CoA) | CoA + 3-oxo-cis-octadec-9-enoyl-CoA => acetyl-CoA + cis-hexadec-7-enoyl-CoA | peroxisome | 2.3.1.16 | POT1 | -
acyl-CoA oxidase (cis-hexadec-7-enoyl-CoA) | oxygen + cis-hexadec-7-enoyl-CoA => hydrogen peroxide + trans-2,cis-7-hexadecadienoyl-CoA | peroxisome | 1.3.3.6 | POX1 | -
acetyl-CoA C-acyltransferase (cis-tetradec-5-enoyl-CoA) | CoA + 3-oxo-cis-hexadec-7-enoyl-CoA => acetyl-CoA + cis-tetradec-5-enoyl-CoA | peroxisome | 2.3.1.16 | POT1 | -
acyl-CoA oxidase (cis-tetradec-5-enoyl-CoA) | oxygen + cis-tetradec-5-enoyl-CoA => hydrogen peroxide + trans-2,cis-5-tetradecadienoyl-CoA | peroxisome | 1.3.3.6 | POX1 | -
delta3,delta2-enoyl-CoA isomerase (trans-2,cis-5-tetradecadienoyl-CoA) | trans-2,cis-5-tetradecadienoyl-CoA => trans-3,cis-5-tetradecadienoyl-CoA | peroxisome | 5.3.3.8 | ECI1 | -
acetyl-CoA C-acyltransferase (cis-dodec-3-enoyl-CoA) | CoA + 3-oxo-cis-tetradec-5-enoyl-CoA => acetyl-CoA + cis-dodec-3-enoyl-CoA | peroxisome | 2.3.1.16 | POT1 | -
delta3,delta2-enoyl-CoA isomerase (cis-dodec-3-enoyl-CoA) | cis-dodec-3-enoyl-CoA => trans-dodec-2-enoyl-CoA | peroxisome | 5.3.3.8 | ECI1 | -
2,4-dienoyl-CoA reductase (trans-2,trans-4-dodecadienoyl-CoA) | H+ + NADPH + trans-2,trans-4-dodecadienoyl-CoA => NADP(+) + trans-dodec-3-enoyl-CoA | peroxisome | 1.3.1.34 | SPS19 | -
isocitrate dehydrogenase (NADP+), peroxisomal | isocitrate + NADP(+) => 2-oxoglutarate + CO2 + NADPH | peroxisome | 1.1.1.42 | IDP1 | -
delta3,delta2-enoyl-CoA isomerase (trans-dodec-3-enoyl-CoA) | trans-dodec-3-enoyl-CoA => trans-dodec-2-enoyl-CoA | peroxisome | 5.3.3.8 | ECI1 | -
2,4-dienoyl-CoA reductase (trans-2,trans-4-tetradecadienoyl-CoA) | H+ + NADPH + trans-2,trans-4-tetradecadienoyl-CoA => NADP(+) + trans-tetradec-3-enoyl-CoA | peroxisome | 1.3.1.34 | SPS19 | -
delta3,delta2-enoyl-CoA isomerase (trans-tetradec-3-enoyl-CoA) | trans-tetradec-3-enoyl-CoA => trans-tetradec-2-enoyl-CoA | peroxisome | 5.3.3.8 | ECI1 | -
fatty acyl-CoA transport via ABC system (C12:0) | ATP [cytoplasm] + H2O [cytoplasm] + lauroyl-CoA [cytoplasm] => ADP [cytoplasm] + H+ [cytoplasm] + lauroyl-CoA [peroxisome] + phosphate [cytoplasm] | several | - | PXA2 and PXA1 | -
fatty acyl-CoA transport via ABC system (C14:0) | ATP [cytoplasm] + H2O [cytoplasm] + myristoyl-CoA [cytoplasm] => ADP [cytoplasm] + H+ [cytoplasm] + myristoyl-CoA [peroxisome] + phosphate [cytoplasm] | several | - | PXA2 and PXA1 | -
fatty acyl-CoA transport via ABC system (C16:0) | ATP [cytoplasm] + H2O [cytoplasm] + palmitoyl-CoA [cytoplasm] => ADP [cytoplasm] + H+ [cytoplasm] + palmitoyl-CoA [peroxisome] + phosphate [cytoplasm] | several | - | PXA2 and PXA1 | -
fatty acyl-CoA transport via ABC system (C16:1) | ATP [cytoplasm] + H2O [cytoplasm] + palmitoleoyl-CoA(4-) [cytoplasm] => ADP [cytoplasm] + H+ [cytoplasm] + phosphate [cytoplasm] + palmitoleoyl-CoA(4-) [peroxisome] | several | - | PXA2 and PXA1 | -
fatty acyl-CoA transport via ABC system (C18:0) | ATP [cytoplasm] + H2O [cytoplasm] + stearoyl-CoA [cytoplasm] => ADP [cytoplasm] + H+ [cytoplasm] + phosphate [cytoplasm] + stearoyl-CoA [peroxisome] | several | - | PXA2 and PXA1 | -
fatty acyl-CoA transport via ABC system (C18:1) | ATP [cytoplasm] + H2O [cytoplasm] + oleoyl-CoA [cytoplasm] => ADP [cytoplasm] + H+ [cytoplasm] + oleoyl-CoA [peroxisome] + phosphate [cytoplasm] | several | - | PXA2 and PXA1 | -
fatty acyl-CoA transport via ABC system (C20:0) | ATP [cytoplasm] + H2O [cytoplasm] + icosanoyl-CoA [cytoplasm] => ADP [cytoplasm] + H+ [cytoplasm] + phosphate [cytoplasm] + icosanoyl-CoA [peroxisome] | several | - | PXA2 and PXA1 | -
fatty acyl-CoA transport via ABC system (C22:0) | ATP [cytoplasm] + H2O [cytoplasm] + docosanoyl-CoA [cytoplasm] => ADP [cytoplasm] + H+ [cytoplasm] + phosphate [cytoplasm] + docosanoyl-CoA [peroxisome] | several | - | PXA2 and PXA1 | -
fatty acyl-CoA transport via ABC system (C24:0) | ATP [cytoplasm] + H2O [cytoplasm] + tetracosanoyl-CoA [cytoplasm] => ADP [cytoplasm] + H+ [cytoplasm] + phosphate [cytoplasm] + tetracosanoyl-CoA [peroxisome] | several | - | PXA2 and PXA1 | -
fatty acyl-CoA transport via ABC system (C26:0) | ATP [cytoplasm] + H2O [cytoplasm] + hexacosanoyl-CoA [cytoplasm] => ADP [cytoplasm] + H+ [cytoplasm] + hexacosanoyl-CoA [peroxisome] + phosphate [cytoplasm] | several | - | PXA2 and PXA1 | -
acyl-CoA oxidase (hexacosanoyl-CoA) | hexacosanoyl-CoA + oxygen => hydrogen peroxide + trans-hexacos-2-enoyl-CoA | peroxisome | 1.3.3.6 | POX1 | -

Genes: POT1, POX1, AGX1, YAT1, YAT2, CAT2, CTA1, FAA2, IDP1, ERG12, NPY1, FAA1, ECI1, SPS19, PXA2, PXA1